L-serine biosynthesis in Malonomonas rubra DSM 5091

Class: Amino-acid biosynthesis. Proteins placed by automatic annotation (unreviewed entries).

Sub-pathway: L-serine from 3-phospho-D-glycerate
Step 1 of 3: phosphoglycerate dehydrogenase (EC 1.1.1.95); 2-oxoglutarate reductase (EC 1.1.1.399). Genes: SAMN02745165_02897 (A0A1M6L750), SAMN02745165_02905 (A0A1M6L7T1)
  (2R)-3-phosphoglycerate + NAD(+) = 3-phosphooxypyruvate + NADH + H(+) [RHEA:12641]
  (R)-2-hydroxyglutarate + NAD(+) = 2-oxoglutarate + NADH + H(+) [RHEA:49612]
Step 2 of 3: phosphoserine transaminase (EC 2.6.1.52). Genes: serC (SAMN02745165_02904, A0A1M6L7H0)
  O-phospho-L-serine + 2-oxoglutarate = 3-phosphooxypyruvate + L-glutamate [RHEA:14329]
  4-(phosphooxy)-L-threonine + 2-oxoglutarate = (R)-3-hydroxy-2-oxo-4-phosphooxybutanoate + L-glutamate [RHEA:16573]
